UDP-alpha-D-glucuronate biosynthesis in Phreatobacter aquaticus

Class: Nucleotide-sugar biosynthesis. Proteins placed by automatic annotation (unreviewed entries).

Sub-pathway: UDP-alpha-D-glucuronate from UDP-alpha-D-glucose
Step 1 of 1: UDP-glucose 6-dehydrogenase (EC 1.1.1.22). Genes: E8L99_14345 (A0A4D7QMJ2)
  UDP-alpha-D-glucose + 2 NAD(+) + H2O = UDP-alpha-D-glucuronate + 2 NADH + 3 H(+) [RHEA:23596]
